Organism: Homo sapiens
Evidence: text mining, prediction, high-throughput screens or automatic expansion of pathway diagrams; not curated as such by hand

Text-mined or predicted regulation:
1. Transcription factors without a cited paper, each regulates transcription of [this gene product]: CEBPA, CTCF, ETS1, FOS, HNF4A [PAZAR, DoRothEA confidence D]; ELK1 [ReMap, DoRothEA confidence D]; SRF [ENCODE-proximal]

Intercellular roles and location: intracellular

Target: ZNF548
Identifier: Q8NEK5
Protein name: Zinc finger protein 548